Organism: Glycine max

Inferred computationally, by protein orthology, from the curated rice pathway; names of forms and residue numbers follow that pathway's proteins.

Steps:

Reaction 1: Aspartate aminotransferase
Equation: L-Glu + OA => L-Asp + 2OG
Location: cytosol
Catalyst: aspartate transaminase, L-aspartate:2-oxoglutarate transaminase activity (EC 2.6.1.1)
Where:
  L-Glu = L-glutamate(1-)
  OA = oxaloacetate(2-)
  L-Asp = L-aspartate(1-)
  2OG = 2-oxoglutarate(2-)
  aspartate transaminase = any of LOC547813, Homologues of aspartate transaminase (LOC_OS02G55420), Homologues of aspartate aminotransferase (LOC_OS01G55540), Homologues of aminotransferase (LOC_Os01g65090)
  Homologues of aspartate transaminase (LOC_OS02G55420) = any of LOC100811514, LOC547792
  Homologues of aspartate aminotransferase (LOC_OS01G55540) = any of AAT, LOC100804162
  Homologues of aminotransferase (LOC_Os01g65090) = any of GLYMA_11G238200, LOC100776446, LOC100780254, LOC100801361
Follows, from another pathway: Asparaginase
Leads on, in another pathway, to: Formation of L-Asn catalyzed by asparagine synthase

Members (9): AAT, GLYMA_11G238200, LOC100776446, LOC100780254, LOC100801361, LOC100804162, LOC100811514, LOC547792, LOC547813

Name of the pathway: Aspartate biosynthesis I
Plant Reactome R-GMA-1119281; GO: L-aspartate biosynthetic process (GO:0006532)

Parent pathway: Amino acid biosynthesis